Glycerol degradation via glycerol kinase pathway in Anaeromyces robustus

Class: Polyol metabolism. Proteins placed by automatic annotation (unreviewed entries).

Other members. Genes: BCR32DRAFT_327940 (A0A1Y1X216), BCR32DRAFT_325633 (A0A1Y1XH63)
